Organism: Micractinium conductrix. Proteins placed by automatic annotation (unreviewed entries).

Sub-pathway: UDP-alpha-D-glucuronate from UDP-alpha-D-glucose
Step 1 of 1: UDP-glucose 6-dehydrogenase (EC 1.1.1.22). Genes: C2E20_2711 (A0A2P6VIT4), g350 (C2E20_0350, A0A2P6VRZ8)
  UDP-alpha-D-glucose + 2 NAD(+) + H2O = UDP-alpha-D-glucuronate + 2 NADH + 3 H(+) [RHEA:23596]

Pathway: UDP-alpha-D-glucuronate biosynthesis (nucleotide-sugar biosynthesis) in Micractinium conductrix.
